One subsystem of 293424.4 (emmamglass/bacterialvaginosis_interactions), a genome-scale metabolic model of uncultured Gardnerella sp.: 4 reactions and 3 genes.
The model file names no subsystems; reactions are grouped by the subsystem or pathway that their identifiers have in BiGG, VMH, KEGG or MetaCyc, so a group may be only a fragment of its pathway.
Gene identifiers with a prefix, such as lagg:B0E33_10030, appear to be sequence matches in KEGG and can belong to other species.

1. nitrosobenzene:NADP+ oxidoreductase, EC 1.7.1.-
   NADPH + Nitrobenzol + H+ <=> Nitrosobenzene + H2O + NADP  (cytosol)
   Genes: ag:AAK26512

2. hydroxylaminobenzene:NADP+ oxidoreductase, EC 1.7.1.-
   NADPH + H+ + Nitrosobenzene <=> N-Hydroxyarylamine + NADP  (cytosol)
   Genes: ag:AAK26512

3. Acylamide aminohydrolase, EC 3.5.1.4
   Benzamide + H2O => Benzoate + NH3  (cytosol)
   Genes: lagg:B0E33_10030

4. vanillin:NAD oxidoreductase, EC 1.2.1.67
   Vanillin + H2O + NAD <=> Vanillate + NADH + 2 H+  (cytosol)
   Genes: pstg:E8M01_18255

Genes: ag:AAK26512, lagg:B0E33_10030, pstg:E8M01_18255

Subsystem: Aminobenzoate degradation